Organism: Vagococcus teuberi. Proteins placed by automatic annotation (unreviewed entries).

Sub-pathway: XMP from xanthine
Step 1 of 1: xanthine phosphoribosyltransferase (EC 2.4.2.22). Genes: xpt (BHY08_06675, A0A1J0A6J8)
  XMP + diphosphate = xanthine + 5-phospho-alpha-D-ribose 1-diphosphate [RHEA:10800]

Pathway: XMP biosynthesis via salvage pathway (purine metabolism) in Vagococcus teuberi.
